TF network involved in salinity response

Organism: Musa acuminata
Source: Plant Reactome R-MAC-9766881

Inferred computationally, by protein orthology, from the curated rice pathway; names of forms and residue numbers follow that pathway's proteins.

Parent pathway: Response to salinity

Steps (the source gives no order; links and order are inferred where one step's product is used by another):

Step 1. Expression of OsNAC2
Outputs: Ma07_g11300
Location: nucleoplasm
Positive regulators: ABA | sodium chloride
Where:
  ABA = (+)-abscisate
Leads to: step 2

Step 2. Expression of OsSAPK1
Outputs: Homologues of SAPK1
Location: nucleoplasm
Inhibited by: Ma07_g11300
Where:
  Homologues of SAPK1 = any of SAPK1 (Ma01_g14850), SAPK1 (Ma03_g01600)

Step 3. Expression of MPK5
Outputs: Homologues of MPK5
Location: nucleoplasm
Where:
  Homologues of MPK5 = any of MPK5 (Ma09_g04230), MPK5 (Ma06_g34790)

Step 4. Expression of OsERF101 (OsRAP2.6)
Outputs: Homologues of OsERF101
Location: nucleoplasm
Where:
  Homologues of OsERF101 = any of Ma03_g02200, Ma02_g23280

Step 5. Transcription of ONAC131 in response to salinity
Outputs: Ma02_g01890
Location: nucleoplasm

Genes (8): Ma01_g14850, Ma02_g01890, Ma02_g23280, Ma03_g01600, Ma03_g02200, Ma06_g34790, Ma07_g11300, Ma09_g04230